Protein neddylation in Fusarium graminearum PH-1

Class: Protein modification. Proteins placed by automatic annotation (unreviewed entries).

Other members. Genes: FGRAMPH1_01T14879 (I1RK75), FGRAMPH1_01T00961 (A0A1C3YHP8)
